# Pyruvate metabolism - Rhinichthys klamathensis goyatoka (western speckled dace)
KEGG pathway rkg00620
Organism: Rhinichthys klamathensis goyatoka (western speckled dace) (Eukaryotes > Animals > Fishes > Cypriniformes)
Derived from the reference map by orthology, which does not show that the pathway is active here.
Class: Metabolism > Carbohydrate metabolism

[Pyruvate oxidation, pyruvate => acetyl-CoA (module M00307, complete in this genome)]
(1) Pyruvate + Thiamin diphosphate => 2-(alpha-Hydroxyethyl)thiamine diphosphate. Pyruvate + Thiamin diphosphate <=> 2-(alpha-Hydroxyethyl)thiamine diphosphate + CO2 (R00014, EC 1.2.4.1). Catalysed by pyruvate dehydrogenase E1 component subunit alpha: pdha1b (130083940), pdha1a (130071219); pyruvate dehydrogenase E1 component subunit beta: pdhb (130077282).
(2) 2-(alpha-Hydroxyethyl)thiamine diphosphate + Enzyme N6-(lipoyl)lysine <=> [Dihydrolipoyllysine-residue acetyltransferase] S-acetyldihydrolipoyllysine + Thiamin diphosphate (R03270, EC 1.2.4.1). Catalysed by pyruvate dehydrogenase E1 component subunit alpha: pdha1b, pdha1a; pyruvate dehydrogenase E1 component subunit beta: pdhb.
(3) [Dihydrolipoyllysine-residue acetyltransferase] S-acetyldihydrolipoyllysine <=> Acetyl-CoA + Enzyme N6-(dihydrolipoyl)lysine. Acetyl-CoA + Enzyme N6-(dihydrolipoyl)lysine <=> CoA + [Dihydrolipoyllysine-residue acetyltransferase] S-acetyldihydrolipoyllysine (R02569, EC 2.3.1.12). Catalysed by pyruvate dehydrogenase E2 component (dihydrolipoyllysine-residue acetyltransferase): dlat (130096517).
* Alternative to steps 1-3: Pyruvate => Acetyl-CoA. Pyruvate + CoA + NAD+ <=> Acetyl-CoA + CO2 + NADH + H+ (R00209, EC 1.2.1.104). Catalysed by pyruvate dehydrogenase E1 component subunit alpha: pdha1b, pdha1a; pyruvate dehydrogenase E1 component subunit beta: pdhb; dihydrolipoyl dehydrogenase: dldh (130099292); pyruvate dehydrogenase E2 component (dihydrolipoyllysine-residue acetyltransferase): dlat.
(4) Enzyme N6-(dihydrolipoyl)lysine <=> Enzyme N6-(lipoyl)lysine. Enzyme N6-(dihydrolipoyl)lysine + NAD+ <=> Enzyme N6-(lipoyl)lysine + NADH + H+ (R07618, EC 1.8.1.4). Catalysed by dihydrolipoyl dehydrogenase: dldh.

[Further reactions]
* (S)-Malate <=> Pyruvate + CO2. (S)-Malate + NADP+ <=> Pyruvate + CO2 + NADPH + H+ (R00216, EC 1.1.1.40). Catalysed by malate dehydrogenase (oxaloacetate-decarboxylating)(NADP+): me1 (130090881), me3 (130069227).
* Oxaloacetate <=> (S)-Malate. (S)-Malate + NAD+ <=> Oxaloacetate + NADH + H+ (R00342, EC 1.1.1.37). Catalysed by malate dehydrogenase: mdh1aa (130087327), mdh1ab (130097462); malate dehydrogenase: mdh2 (130105507).
* Phosphoenolpyruvate => Pyruvate. ATP + Pyruvate <=> ADP + Phosphoenolpyruvate (R00200, EC 2.7.1.40). Catalysed by pyruvate kinase: pklr (130103895), pkmb (130104493).
* Acetyl phosphate => Acetate. Acetyl phosphate + H2O <=> Acetate + Orthophosphate (R00317, EC 3.6.1.7). Catalysed by acylphosphatase: acyp1 (130076704), acyp2 (130079890).
* Acetyl-CoA => Acetate. Acetyl-CoA + H2O <=> CoA + Acetate (R00227, EC 3.1.2.1). Catalysed by acetyl-CoA hydrolase: 130070264.
* Acetate <=> Acetyl adenylate. ATP + Acetate <=> Diphosphate + Acetyl adenylate (R00316, EC 6.2.1.1). Catalysed by acetyl-CoA synthetase: acss1 (130073459), acss2 (130084641), acss2l (130105583).
* Acetyl adenylate <=> Acetyl-CoA. Acetyl adenylate + CoA <=> AMP + Acetyl-CoA (R00236, EC 6.2.1.1). Catalysed by acetyl-CoA synthetase: acss1, acss2, acss2l.
* Acetyl-CoA => Acetoacetyl-CoA. 2 Acetyl-CoA <=> CoA + Acetoacetyl-CoA (R00238, EC 2.3.1.9). Catalysed by acetyl-CoA C-acetyltransferase: acat2 (130075470), acat1 (130078762).
* (S)-Malate <=> Pyruvate. (S)-Malate + NAD+ <=> Pyruvate + CO2 + NADH + H+ (R00214, EC 1.1.1.38). Catalysed by malate dehydrogenase (oxaloacetate-decarboxylating): me2 (130088184).
* Pyruvate => Oxaloacetate. ATP + Pyruvate + HCO3- <=> ADP + Orthophosphate + Oxaloacetate (R00344, EC 6.4.1.1). Catalysed by pyruvate carboxylase: pcxb (130078057), pcxa (130095562).
* Acetyl-CoA => Malonyl-CoA. ATP + Acetyl-CoA + HCO3- <=> ADP + Orthophosphate + Malonyl-CoA (R00742, EC 6.4.1.2). Catalysed by acetyl-CoA carboxylase / biotin carboxylase 2: acacb (130097143).
* (R)-Lactate => Pyruvate. (R)-Lactate + 2 Ferricytochrome c <=> Pyruvate + 2 Ferrocytochrome c + 2 H+ (R00197, EC 1.1.2.4). Catalysed by D-lactate dehydrogenase (cytochrome): ldhd (130085213).
* Phosphoenolpyruvate => Pyruvate. Nucleoside triphosphate + Pyruvate <=> NDP + Phosphoenolpyruvate (R02320, EC 2.7.1.40). Catalysed by pyruvate kinase: pklr, pkmb.
* Oxaloacetate <=> Phosphoenolpyruvate. GTP + Oxaloacetate <=> GDP + Phosphoenolpyruvate + CO2 (R00431, EC 4.1.1.32). Catalysed by phosphoenolpyruvate carboxykinase (GTP): pck1 (130078406), pck2 (130087696).
* Oxaloacetate <=> Phosphoenolpyruvate. ITP + Oxaloacetate <=> IDP + Phosphoenolpyruvate + CO2 (R00726, EC 4.1.1.32). Catalysed by phosphoenolpyruvate carboxykinase (GTP): pck1, pck2.
* (S)-Lactate <=> Pyruvate. (S)-Lactate + NAD+ <=> Pyruvate + NADH + H+ (R00703, EC 1.1.1.27). Catalysed by L-lactate dehydrogenase: ldha (130086011), ldhbb (130106425), ldhba (130071133).
* Ethanol <=> Acetaldehyde. Ethanol + NADP+ <=> Acetaldehyde + NADPH + H+ (R00746, EC 1.1.1.2). Catalysed by alcohol dehydrogenase (NADP+): akr1a1b (130091502), akr1a1a (130103698).
* Acetaldehyde <=> Acetate. Acetaldehyde + NAD+ + H2O <=> Acetate + NADH + H+ (R00710, EC 1.2.1.3). Catalysed by aldehyde dehydrogenase (NAD+): 130069090, aldh3a2b (130095460), aldh16a1 (130106259), aldh3a1 (130096687), aldh3a2a (130096688); aldehyde dehydrogenase family 9 member A1: aldh9a1a.1 (130086192), aldh9a1b (130096956); aldehyde dehydrogenase family 7 member A1: aldh7a1 (130099757).
* Ethanol <=> Acetaldehyde. Ethanol + NAD+ <=> Acetaldehyde + NADH + H+ (R00754, EC 1.1.1.1). Catalysed by S-(hydroxymethyl)glutathione dehydrogenase / alcohol dehydrogenase: 130102906, adh5 (130075937), 130102918, 130095155.
* (R)-S-Lactoylglutathione => (R)-Lactate. (R)-S-Lactoylglutathione + H2O <=> Glutathione + (R)-Lactate (R01736, EC 3.1.2.6). Catalysed by hydroxyacylglutathione hydrolase: hagh (130106009).
* (R)-Lactaldehyde <=> Methylglyoxal. (R)-Lactaldehyde + NAD+ <=> Methylglyoxal + NADH + H+ (R02527, EC 1.1.1.79). Catalysed by glyoxylate/hydroxypyruvate reductase: grhpra (130089788), grhprb (130089524).
* (R)-S-Lactoylglutathione <=> Methylglyoxal. (R)-S-Lactoylglutathione <=> Glutathione + Methylglyoxal (R02530, EC 4.4.1.5). Catalysed by lactoylglutathione lyase: glo1 (130085051).

[Compounds on the reference map, across all species]
Pyruvate; Acetyl-CoA; Acetate; Oxaloacetate; Succinate; Formate; Thiamin diphosphate; Phosphoenolpyruvate; Malonyl-CoA; Acetaldehyde; Fumarate; (S)-Malate; (S)-Lactate; Acetyl phosphate; (R)-Lactate; Acetoacetyl-CoA; (S)-Lactaldehyde; Ethanol; Methylglyoxal; (R)-Lactaldehyde; (R)-2-Hydroxybutane-1,2,4-tricarboxylate; (R)-2-Ethylmalate; alpha-Isopropylmalate; Acetylenedicarboxylate; (R)-S-Lactoylglutathione; 2-Hydroxyethylenedicarboxylate; 2-(alpha-Hydroxyethyl)thiamine diphosphate; Acetyl adenylate; 2-Propylmalate; Enzyme N6-(lipoyl)lysine; Enzyme N6-(dihydrolipoyl)lysine; [Dihydrolipoyllysine-residue acetyltransferase] S-acetyldihydrolipoyllysine

[Modules complete in this genome]
* Pyruvate oxidation, pyruvate => acetyl-CoA (M00307)

[Related pathways]
* Glycolysis / Gluconeogenesis; Citrate cycle (TCA cycle); Fatty acid biosynthesis; Alanine, aspartate and glutamate metabolism; Glycine, serine and threonine metabolism; Valine, leucine and isoleucine biosynthesis; Glyoxylate and dicarboxylate metabolism; Propanoate metabolism; Butanoate metabolism; Nicotinate and nicotinamide metabolism
